5-phospho-alpha-D-ribose 1-diphosphate biosynthesis in Halanaerobium praevalens DSM 2228

Class: Metabolic intermediate biosynthesis. Proteins placed by automatic annotation (unreviewed entries).

Sub-pathway: 5-phospho-alpha-D-ribose 1-diphosphate from D-ribose 5-phosphate (route I)
Step 1 of 1: ribose-phosphate diphosphokinase (EC 2.7.6.1). Genes: prs (Hprae_1750, E3DQ98)
  D-ribose 5-phosphate + ATP = 5-phospho-alpha-D-ribose 1-diphosphate + AMP + H(+) [RHEA:15609]

Not placed at a step:
Member: phosphopentomutase (EC 5.4.2.7). Genes: deoB (Hprae_1808, E3DQM2)
  alpha-D-ribose 1-phosphate = D-ribose 5-phosphate [RHEA:18793]
  2-deoxy-alpha-D-ribose 1-phosphate = 2-deoxy-D-ribose 5-phosphate [RHEA:27658]
